AGORA2 Collinsella aerofaciens ERR1203940: Purine synthesis
Organism: Collinsella aerofaciens ERR1203940
11 reactions and 9 genes.

1. adenylsuccinate lyase, EC 4.3.2.2
   N6-(1,2-Dicarboxyethyl)-AMP <-> AMP + Fumarate  (cytosol)
   Genes: ERR1203940.contigs.RAST.CDS.500

2. adenylosuccinate lyase, EC 4.3.2.2
   (S)-2-[5-Amino-1-(5-phospho-D-ribosyl)imidazole-4-carboxamido]succinate <-> 5-Amino-1-(5-Phospho-D-ribosyl)imidazole-4-carboxamide + Fumarate  (cytosol)
   Genes: ERR1203940.contigs.RAST.CDS.500

3. Phosphoribosylaminoimidazolecarboxamide Formyltransferase, EC 2.1.2.3
   10-Formyltetrahydrofolate + 5-Amino-1-(5-Phospho-D-ribosyl)imidazole-4-carboxamide <-> 5-Formamido-1-(5-phospho-D-ribosyl)imidazole-4-carboxamide + 5,6,7,8-Tetrahydrofolate  (cytosol)
   Genes: ERR1203940.contigs.RAST.CDS.186 and ERR1203940.contigs.RAST.CDS.186

4. IMP Cyclohydrolase, EC 2.1.2.3, 3.5.4.10
   Water + IMP <-> 5-Formamido-1-(5-phospho-D-ribosyl)imidazole-4-carboxamide  (cytosol)
   Genes: ERR1203940.contigs.RAST.CDS.186 and ERR1203940.contigs.RAST.CDS.186

5. Glutamine Phosphoribosyldiphosphate Amidotransferase, EC 2.4.2.14
   L-glutamine + Water + 5-Phospho-alpha-D-ribose 1-diphosphate -> L-glutamate + Diphosphate + 5-Phospho-beta-D-ribosylamine  (cytosol)
   Genes: ERR1203940.contigs.RAST.CDS.452

6. phosphoribosylglycinamide synthetase, EC 6.3.4.13
   ATP + Glycine + 5-Phospho-beta-D-ribosylamine -> ADP + N1-(5-Phospho-D-ribosyl)glycinamide + proton + hydrogenphosphate  (cytosol)
   Genes: ERR1203940.contigs.RAST.CDS.462

7. phosphoribosylglycinamide formyltransferase, irreversible, EC 2.1.2.2
   10-Formyltetrahydrofolate + N1-(5-Phospho-D-ribosyl)glycinamide -> N2-Formyl-N1-(5-phospho-D-ribosyl)glycinamide + proton + 5,6,7,8-Tetrahydrofolate  (cytosol)
   Genes: ERR1203940.contigs.RAST.CDS.450

8. Phosphoribosylformylglycinamidine Synthase, EC 6.3.5.3
   ATP + N2-Formyl-N1-(5-phospho-D-ribosyl)glycinamide + L-glutamine + Water -> ADP + 2-(Formamido)-N1-(5-phospho-D-ribosyl)acetamidine + L-glutamate + proton + hydrogenphosphate  (cytosol)
   Genes: unknown gene and ERR1203940.contigs.RAST.CDS.871 and ERR1203940.contigs.RAST.CDS.871

9. phosphoribosylaminoimidazole synthase, EC 6.3.3.1
   ATP + 2-(Formamido)-N1-(5-phospho-D-ribosyl)acetamidine -> ADP + 5-amino-1-(5-phospho-D-ribosyl)imidazole + 2 proton + hydrogenphosphate  (cytosol)
   Genes: ERR1203940.contigs.RAST.CDS.451

10. Phosphoribosylaminoimidazole carboxylase, EC 4.1.1.21
   5-amino-1-(5-phospho-D-ribosyl)imidazole + ATP + Bicarbonate -> 5-amino-1-(5-phospho-D-ribosyl)imidazole-4-carboxylate + ADP + proton + hydrogenphosphate  (cytosol)
   Genes: ERR1203940.contigs.RAST.CDS.456 and unknown gene

11. phosphoribosylaminoimidazolesuccinocarboxamide synthase, EC 6.3.2.6
   5-amino-1-(5-phospho-D-ribosyl)imidazole-4-carboxylate + L-aspartate + ATP -> (S)-2-[5-Amino-1-(5-phospho-D-ribosyl)imidazole-4-carboxamido]succinate + ADP + proton + hydrogenphosphate  (cytosol)
   Genes: ERR1203940.contigs.RAST.CDS.505